MapMan bin: protein > synthesis > ribosomal protein > eukaryotic > 60S subunit > L35A;protein > synthesis > ribosomal protein
Species: Chlamydomonas reinhardtii
Database: MapMan bin assignment (MapMan 3, JGI v5.5)
Parent bin: protein > synthesis > ribosomal protein > eukaryotic > 60S subunit > L35A;protein > synthesis
Child terms with annotated genes: protein > synthesis > ribosomal protein > eukaryotic > 60S subunit > L35A;protein > synthesis > ribosomal protein > eukaryotic (1)

protein > synthesis > ribosomal protein > eukaryotic > 60S subunit > L35A;protein > synthesis > ribosomal protein > eukaryotic (1):
- CHLRE_10g459250v5 (ribosomal protein L35a)
